Pathway: Glycine, serine and threonine metabolism - Brevundimonas nasdae
KEGG pathway bnd00260
Organism: Brevundimonas nasdae (Prokaryotes > Bacteria > Alphaproteobacteria > Brevundimonas)
Projected from a reference pathway through KEGG orthologs, so not all of it need apply to this organism.
Class: Metabolism > Amino acid metabolism

Threonine biosynthesis, aspartate => homoserine => threonine (module M00018, complete in this genome):
1. L-Aspartate => 4-Phospho-L-aspartate. ATP + L-Aspartate <=> ADP + 4-Phospho-L-aspartate (R00480, EC 2.7.2.4). Catalysed by aspartate kinase: KWG56_16860.
2. 4-Phospho-L-aspartate => L-Aspartate 4-semialdehyde. L-Aspartate 4-semialdehyde + Orthophosphate + NADP+ <=> 4-Phospho-L-aspartate + NADPH + H+ (R02291, EC 1.2.1.11). Catalysed by aspartate-semialdehyde dehydrogenase: KWG56_15425, KWG56_16060.
3. L-Aspartate 4-semialdehyde <=> L-Homoserine. L-Homoserine + NAD+ <=> L-Aspartate 4-semialdehyde + NADH + H+ (R01773, EC 1.1.1.3). Catalysed by homoserine dehydrogenase: KWG56_11630. Alternatively: L-Homoserine + NADP+ <=> L-Aspartate 4-semialdehyde + NADPH + H+ (R01775, EC 1.1.1.3). Catalysed by homoserine dehydrogenase: KWG56_11630.
4. L-Homoserine => O-Phospho-L-homoserine. ATP + L-Homoserine <=> ADP + O-Phospho-L-homoserine (R01771, EC 2.7.1.39). Catalysed by homoserine kinase type II: thrB (KWG56_11625).
5. O-Phospho-L-homoserine => L-Threonine. O-Phospho-L-homoserine + H2O <=> L-Threonine + Orthophosphate (R01466, EC 4.2.3.1). Catalysed by threonine synthase: thrC (KWG56_11615).

Glycine cleavage system (module M00621, complete in this genome):
1. Glycine + Lipoylprotein <=> [Protein]-S8-aminomethyldihydrolipoyllysine + CO2 (R03425, EC 1.4.4.2). Catalysed by glycine cleavage system P protein (glycine dehydrogenase): gcvP (KWG56_11835); glycine cleavage system P protein (glycine dehydrogenase) subunit 1: gcvPA (KWG56_09725); glycine cleavage system P protein (glycine dehydrogenase) subunit 2: gcvPB (KWG56_09730).
2. [Protein]-S8-aminomethyldihydrolipoyllysine + Tetrahydrofolate <=> Dihydrolipoylprotein + 5,10-Methylenetetrahydrofolate + Ammonia (R04125, EC 2.1.2.10). Catalysed by glycine cleavage system T protein (aminomethyltransferase): gcvT (KWG56_09710), gcvT (KWG56_11845).
3. Dihydrolipoylprotein => Lipoylprotein. Dihydrolipoylprotein + NAD+ <=> Lipoylprotein + NADH + H+ (R03815, EC 1.8.1.4). Catalysed by dihydrolipoyl dehydrogenase: lpdA (KWG56_06085), lpdA (KWG56_08525), lpdA (KWG56_14595), lpdA (KWG56_15230).
4. From the substrate of step 2: Glycine + Tetrahydrofolate => Ammonia + 5,10-Methylenetetrahydrofolate. Glycine + Tetrahydrofolate + NAD+ <=> 5,10-Methylenetetrahydrofolate + Ammonia + CO2 + NADH + H+ (R01221, EC 1.4.1.27). Catalysed by glycine cleavage system P protein (glycine dehydrogenase): gcvP; glycine cleavage system P protein (glycine dehydrogenase) subunit 1: gcvPA; glycine cleavage system P protein (glycine dehydrogenase) subunit 2: gcvPB; dihydrolipoyl dehydrogenase: lpdA; glycine cleavage system T protein (aminomethyltransferase): gcvT; glycine cleavage system H protein: gcvH (KWG56_09715), gcvH (KWG56_11840).

Cysteine biosynthesis, homocysteine + serine => cysteine (module M00338, complete in this genome):
1. L-Serine + L-Homocysteine => L-Cystathionine. L-Serine + L-Homocysteine <=> L-Cystathionine + H2O (R01290, EC 4.2.1.22). Catalysed by cystathionine beta-synthase: KWG56_06935.
2. L-Cystathionine <=> L-Cysteine. L-Cystathionine + H2O <=> L-Cysteine + Ammonia + 2-Oxobutanoate (R01001, EC 4.4.1.1). Catalysed by cystathionine gamma-lyase: KWG56_06930.

Serine biosynthesis, glycerate-3P => serine (module M00020, partly present):
1. 3-Phospho-D-glycerate <=> 3-Phosphonooxypyruvate. 3-Phospho-D-glycerate + NAD+ <=> 3-Phosphonooxypyruvate + NADH + H+ (R01513, EC 1.1.1.95). Catalysed by D-3-phosphoglycerate dehydrogenase / 2-oxoglutarate reductase: serA (KWG56_02240).
2. 3-Phosphonooxypyruvate <=> O-Phospho-L-serine. O-Phospho-L-serine + 2-Oxoglutarate <=> 3-Phosphonooxypyruvate + L-Glutamate (R04173, EC 2.6.1.52). Catalysed by phosphoserine aminotransferase: KWG56_10355.
3. O-Phospho-L-serine => L-Serine. Reaction R00582. No gene is listed for this step.

Further reactions:
  Glycine <=> L-Serine. 5,10-Methylenetetrahydrofolate + Glycine + H2O <=> Tetrahydrofolate + L-Serine (R00945, EC 2.1.2.1). Catalysed by glycine hydroxymethyltransferase: KWG56_05230, KWG56_11850.
  L-Serine => Pyruvate. L-Serine <=> Pyruvate + Ammonia (R00220, EC 4.3.1.17, 4.3.1.19). Catalysed by L-serine dehydratase: KWG56_11855; threonine dehydratase: ilvA (KWG56_11210), KWG56_12500.
  L-Threonine <=> Glycine. L-Threonine <=> Glycine + Acetaldehyde (R00751, EC 4.1.2.48). Catalysed by threonine aldolase: KWG56_03645.
  Glycine <=> L-2-Amino-3-oxobutanoic acid. Acetyl-CoA + Glycine <=> CoA + L-2-Amino-3-oxobutanoic acid (R00371, EC 2.3.1.29). Catalysed by glycine C-acetyltransferase: KWG56_02050.
  Aminoacetone => Methylglyoxal. Aminoacetone + H2O + Oxygen <=> Methylglyoxal + Ammonia + Hydrogen peroxide (R02529, EC 1.4.3.4). Catalysed by monoamine oxidase: KWG56_12660.
  Glycine => 5-Aminolevulinate. Succinyl-CoA + Glycine <=> 5-Aminolevulinate + CoA + CO2 (R00830, EC 2.3.1.37). Catalysed by 5-aminolevulinate synthase: hemA (KWG56_05255).
  Glycine <=> L-Allothreonine. L-Allothreonine <=> Glycine + Acetaldehyde (R06171, EC 4.1.2.48). Catalysed by threonine aldolase: KWG56_03645.
  L-Threonine => 2-Oxobutanoate. L-Threonine <=> 2-Oxobutanoate + Ammonia (R00996, EC 4.3.1.19). Catalysed by threonine dehydratase: ilvA, KWG56_12500.
  L-Threonine => L-2-Amino-3-oxobutanoic acid. L-Threonine + NAD+ <=> L-2-Amino-3-oxobutanoic acid + NADH + H+ (R01465, EC 1.1.1.103). Catalysed by threonine 3-dehydrogenase: tdh (KWG56_02055).
  L-Serine => L-Cysteine. L-Serine + Hydrogen sulfide <=> L-Cysteine + H2O (R00891, EC 4.2.1.22). Catalysed by cystathionine beta-synthase: KWG56_06935.
  L-Serine => L-Tryptophan. L-Serine + Indoleglycerol phosphate <=> L-Tryptophan + D-Glyceraldehyde 3-phosphate + H2O (R02722, EC 4.2.1.20). Catalysed by tryptophan synthase alpha chain: trpA (KWG56_12410); tryptophan synthase beta chain: trpB (KWG56_12420).
  D-Glycerate => 3-Phospho-D-glycerate. ATP + D-Glycerate <=> ADP + 3-Phospho-D-glycerate (R01514, EC 2.7.1.31). Catalysed by D-glycerate 3-kinase: KWG56_16125.
  2-Phospho-D-glycerate <=> 3-Phospho-D-glycerate (R01518, EC 5.4.2.11). Catalysed by 2,3-bisphosphoglycerate-dependent phosphoglycerate mutase: gpmA (KWG56_17515).

Modules complete in this genome:
  Cysteine biosynthesis, homocysteine + serine => cysteine (M00338)
  Threonine biosynthesis, aspartate => homoserine => threonine (M00018)
  Glycine cleavage system (M00621)
